EMBL GEMs Halioglobus japonicus NBRC 107739, a genome-scale metabolic model of Halioglobus japonicus NBRC 107739: subsystems with one or two reactions
The model file names no subsystems; reactions are grouped by the subsystem or pathway that their identifiers have in BiGG, VMH, KEGG or MetaCyc, so a group may be only a fragment of its pathway.

Benzoate degradation
1. 3-oxoadipyl-CoA thiolase (3OXCOAT), EC 2.3.1.174
   CoA + 3-Oxoadipyl-CoA => Acetyl-CoA + Succinyl-CoA  (cytosol)
   Genes: WP_084198673.1 or WP_084198906.1 or WP_084200159.1

Urea cycle and metabolism of amino groups
1. 4-Aminobutyraldehyde:NAD+ oxidoreductase (4ABUTD), EC 1.2.1.3
   4-Aminobutanal + H2O + NADP+ => 4-Aminobutanoate + 2 H+ + NADPH  (cytosol)

Vitamins and Cofactor Biosynthesis
1. Acyl Carrier Protein Synthase (ACPS), EC 3.6.1.-
   CoA + H2O => 2 H+ + Pantetheine 4'-phosphate + Adenosine 3',5'-bisphosphate  (cytosol)
   Genes: WP_084200356.1
2. Phosphopantothenate-cysteine ligase (PPNCL), EC 6.3.2.5
   D-4'-Phosphopantothenate + CTP + L-Cysteine => N-((R)-4-Phosphopantothenoyl)-L-cysteine + CDP + H+ + Phosphate  (cytosol)
   Genes: WP_084198149.1

Coenzymes and prosthetic groups
1. 4 amino 5 hydroxymethyl 2 methylpyrimidine synthetase (AHMMPS_1)
   5-amino-1-(5-phospho-D-ribosyl)imidazole + H2O => 4-Amino-5-hydroxymethyl-2-methylpyrimidine + Glycolaldehyde + 0.5 O2 + Phosphate  (cytosol)

TCA cycle
1. Pyruvate dehydrogenase (dihydrolipoamide dehydrogenase) reversible (PDHcr), EC 1.8.1.4
   NAD+ + Dihydrolipoamide => H+ + NADH + Lipoamide  (cytosol)
   Genes: WP_084199692.1
2. Oxoglutarate dehydrogenase (lipoamide) (AKGDa), EC 1.2.4.2
   2-Oxoglutarate + H+ + Lipoamide <=> CO2 + S Succinyldihydrolipoamide  (cytosol)
   Genes: WP_084199688.1

Glycerolipid metabolism
1. Alcohol dehydrogenase  glycerol  NADP (ALCD19y), EC 1.1.1.72
   D-Glyceraldehyde + H+ + NADPH => Glycerol + NADP+  (cytosol)
   Genes: WP_084198401.1

Ubiquinone Biosynthesis
1. S-adenosylmethione:2-demthylmenaquinone methyltransferase (menaquinone 8) (AMMQT8)
   2-Demethylmenaquinone 8 + S-Adenosyl-L-methionine + H+ => S-Adenosyl-L-homocysteine + Menaquinol 8  (cytosol)
   Genes: WP_084198554.1

Alternate Carbon and Nitrogen source, Amines and Polyamines Metabolism
1. Betaine-aldehyde dehydrogenase (BETALDHy), EC 1.2.1.8
   Betaine aldehyde + H2O + NADP+ => Glycine betaine + 2 H+ + NADPH  (cytosol)
2. CHOLINE-SULFATASE-RXN (CHOLSH), EC 3.1.6.6
   H2O + Choline sulfate => Choline + H+ + Sulfate  (cytosol)
   Genes: WP_084200532.1

Butanoate metabolism
1. R R  butanediol dehydrogenase (BTDD_RR), EC 1.1.1.4
   NAD+ + R R 2 3 Butanediol <=> H+ + NADH + R Acetoin  (cytosol)
   Genes: WP_084200313.1
2. HCO3 equilibration reaction (HCO3E), EC 4.2.1.1
   CO2 + H2O <=> H+ + Bicarbonate  (cytosol)
   Genes: none (spontaneous)

Other Amino Acid Metabolism
1. Choline dehydrogenase (CHOLD), EC 1.1.1.1
   Choline + NAD+ => Betaine aldehyde + H+ + NADH  (cytosol)
   Genes: WP_066049963.1 or WP_084198307.1 or WP_084200303.1
2. G glutamyltransferase (GTMLT), EC 2.3.2.2
   L-Alanine + Reduced glutathione => Cys-Gly + 5 L Glutamyl L alanine  (cytosol)
   Genes: WP_084200910.1 or (WP_084198314.1 and WP_084199977.1)

Transport, ABC system
1. Choline sulfate ABC transporter (CHOLSabc)
   ATP [cytosol] + H2O [cytosol] + Choline sulfate [periplasm] => ADP [cytosol] + H+ [cytosol] + Phosphate [cytosol] + Choline sulfate [cytosol]

Secondary transporters
1. Chorismate transport inout via proton symport (CHORt2)
   H+ [extracellular space] + Chorismate [extracellular space] <=> Chorismate [cytosol] + H+ [cytosol]
2. 2-dehydro-3-deoxy-D-gluconate transport via proton symport, reversible (DDGLCNt2r)
   2-Dehydro-3-deoxy-D-gluconate [extracellular space] + H+ [extracellular space] <=> 2-Dehydro-3-deoxy-D-gluconate [cytosol] + H+ [cytosol]

Purine metabolism
1. Deoxyadenosine kinase (DADNK), EC 2.7.1.76
   ATP + Deoxyadenosine => ADP + DAMP + H+  (cytosol)
2. Deoxyguanosine kinase (DGNSK), EC 2.7.1.113, 2.7.1.145, 2.7.1.74
   ATP + Deoxyguanosine => ADP + DGMP + H+  (cytosol)
   Genes: WP_082850141.1

Pyrimidine metabolism
1. DCTP deaminase (DCTPD2), EC 3.5.4.13
   CTP + H+ + H2O => Ammonium + UTP  (cytosol)
   Genes: WP_066050794.1

Lysine biosynthesis
1. Dihydrodipicolinate reductase (NADH) reversible (DHDPRx_r), EC 1.3.1.26
   2,3-Dihydrodipicolinate + H+ + NADH <=> NAD+ + 2,3,4,5-Tetrahydrodipicolinate  (cytosol)

Wood Ljungadhl Pathway
1. Formate Dehydrogenase(Ferredoxin dependent) (FDH7)
   CO2 + H+ + Ferredoxin (reduced form 4:2) => Formate + Ferredoxin (oxidized form 4:2)  (cytosol)
   Genes: WP_084200265.1

Photosynthesis
1. Ferredoxin---NADP+ reductase (FNOR), EC 1.18.1.2
   H+ + NADP+ + 2 Reduced ferredoxin <=> NADPH + 2 Oxidized ferredoxin  (cytosol)

Glycolysis
1. GADktpp, EC 1.1.99.3
   FAD [cytosol] + D-Gluconate [periplasm] <=> FADH2 [cytosol] + 2-Dehydro-D-gluconate [periplasm]

Membrane Metabolism
1. GGLUCT2
   5 L Glutamyl L alanine => L-Alanine + 5-Oxoproline  (cytosol)

Putative Transporters
1. 4-aminobutyrate/glutamate antiport (GLUABUTt7)
   4-Aminobutanoate [cytosol] + L-Glutamate [extracellular space] <=> L-Glutamate [cytosol] + 4-Aminobutanoate [extracellular space]
   Genes: WP_084198357.1
2. 3-(3-hydroxyphenyl)propionate transport via proton symport, reversible (HPPPNt2r)
   3-(3-hydroxy-phenyl)propionate [extracellular space] + H+ [extracellular space] <=> 3-(3-hydroxy-phenyl)propionate [cytosol] + H+ [cytosol]

Carbohydrates and related molecules
1. Glyoxalate carboligase (GLXCBL), EC 4.1.1.47
   2 Glyoxylate + H+ => CO2 + 2 Hydroxy 3 oxopropanoate  (cytosol)
2. 2 hydroxy 3 oxopropionate reductase  NAD (HOXPRx), EC 1.1.1, 1.1.1.60
   (R)-Glycerate + NAD+ <=> H+ + NADH + 2 Hydroxy 3 oxopropanoate  (cytosol)
   Genes: WP_084199099.1

Glyoxylate and dicarboxylate metabolism
1. Glycolate oxidase (GLYCTO1), EC 1.1.3.15
   Glycolate + O2 => Glyoxylate + Hydrogen peroxide  (cytosol)
   Genes: WP_084199233.1 and WP_084199235.1 and WP_084199237.1

Glutathione metabolism
1. Glutathione peridoxase (GTHPi), EC 1.11.1.9
   2 Reduced glutathione + Hydrogen peroxide => Oxidized glutathione + 2 H2O  (cytosol)
   Genes: WP_084197923.1 or WP_084201238.1
2. 5-Oxoproline amidohydrolase (ATP-hydrolysing) (ir) (OPAH), EC 3.5.2.9
   ATP + 2 H2O + 5-Oxoproline => ADP + L-Glutamate + H+ + Phosphate  (cytosol)
   Genes: WP_084200122.1

Terpenoid backbone biosynthesis
1. Hydroxymethylglutaryl-CoA lyase (HMGL), EC 4.1.3.4
   Hydroxymethylglutaryl CoA => Acetoacetate + Acetyl-CoA  (cytosol)
   Genes: WP_084200318.1 or WP_084200979.1

Other
1. Ammomnium proton dissociation (NH3c)
   H+ + Ammonia <=> Ammonium  (cytosol)
   Genes: none (spontaneous)

Biomass and maintenance functions
1. Nucleoside-triphosphatase (ATP) (NTP1), EC 3.6.4.9
   ATP + H2O => ADP + H+ + Phosphate  (cytosol)
   Genes: WP_066058069.1 or WP_084197738.1 or WP_084201236.1
2. ATP maintenance requirement (ATPM), EC 3.6.1.15, 3.6.1.3, 3.6.1.5
   ATP + H2O => ADP + H+ + Phosphate  (cytosol)
   Genes: none (spontaneous)

Membrane bioenergetics
1. Nitrate reductase (NTR3B)
   2 H+ [cytosol] + Nitrate [cytosol] + Menaquinol 7 [cytosol] => H2O [cytosol] + Nitrite [cytosol] + 2 H+ [extracellular space] + Menaquinone 7 [cytosol]

Nitrite metabolism
1. NTRARz
   Nitrate + Reduced thioredoxin => H2O + Nitrite + Oxidized thioredoxin  (cytosol)
   Genes: WP_084198651.1

Arabinogalactan biosynthesis
1. Rhamnosyltransferase (LPS O16 antigen biosynthesis) (O16RHAT)
   DTDP-L-rhamnose + Undecaprenyl diphospho N-acetyl-glucosamine => DTDP + H+ + Rhamanosyl-N-acetylglucosamyl-undecaprenyl diphosphate  (cytosol)

Gluconeogenesis
1. Pyruvate dehydrogenase (lipoamide) (PDHa), EC 1.2.4.1
   H+ + Pyruvate + Lipoamide => CO2 + S-Acetyldihydrolipoamide  (cytosol)
   Genes: WP_084198894.1
2. Pyruvate dehydrogenase (dihydrolipoamide) reversible (PDHbr), EC 2.3.1.12
   CoA + S-Acetyldihydrolipoamide <=> Acetyl-CoA + Dihydrolipoamide  (cytosol)
   Genes: WP_084198895.1

Respiration
1. Polyphosphate kinase (PPK2r)
   ATP + Diphosphate => ADP + Inorganic triphosphate  (cytosol)
   Genes: WP_084198596.1 or WP_084200054.1
2. Polyphosphate kinase (PPKr)
   ATP + Phosphate => ADP + Diphosphate  (cytosol)
   Genes: WP_084198596.1 or WP_084200054.1

Nucleotides
1. Sulfate adenylyltransferase (SADT), EC 2.7.7.4
   ATP + H+ + Sulfate => Adenosine 5'-phosphosulfate + Diphosphate  (cytosol)
   Genes: WP_084200187.1

Glycine, serine and threonine metabolism
1. SER AL (SER_AL), EC 4.3.1.19
   L-Serine => H+ + Pyruvate + Ammonia  (cytosol)
   Genes: WP_084198248.1

Cofactor Metabolism
1. SHCHCS
   Isochorismate + Succinic semialdehyde => 2-Succinyl-6-hydroxy-2,4-cyclohexadiene-1-carboxylate + Pyruvate  (cytosol)

Oxidoreduction of electron transfer metabolites
1. Succinyl-coA reductase (NADPH) (SSCOARy), EC 1.2.1.76
   H+ + NADPH + Succinyl-CoA <=> CoA + NADP+ + Succinic semialdehyde  (cytosol)
   Genes: WP_084200632.1

Lipopolysaccharide biosynthesis
1. DTDP-4-dehydrorhamnose reductase (TDPDRRr), EC 1.1.1.133
   DTDP-L-rhamnose + NADP+ <=> DTDP-4-dehydro-6-deoxy-L-mannose + H+ + NADPH  (cytosol)
   Genes: WP_084198019.1

Cofactor and Prosthetic Group Metabolism
1. Hydrogen peroxide reductase (thioredoxin) (THIORDXi), EC 1.11.1.16
   Hydrogen peroxide + Reduced thioredoxin => 2 H2O + Oxidized thioredoxin  (cytosol)
   Genes: (WP_066055268.1 and WP_084199740.1) or (WP_066058077.1 and WP_084199740.1) or (WP_084199740.1 and WP_084200150.1)

Tryptophan metabolism
1. Tryptophan transaminase (TRPTA), EC 2.6.1.27
   2-Oxoglutarate + L-Tryptophan <=> L-Glutamate + Indolepyruvate  (cytosol)
   Genes: WP_084198669.1

UREA CYCLE
1. Urease (UREA), EC 3.5.1.5
   2 H+ + H2O + Urea => CO2 + 2 Ammonium  (cytosol)
   Genes: WP_066055977.1 and WP_084198416.1 and WP_084201051.1